DTTP biosynthesis in Photorhabdus namnaonensis

Class: Pyrimidine metabolism. Proteins placed by automatic annotation (unreviewed entries).

Member: thymidylate synthase (EC 2.1.1.45). Genes: thyA (Phpb_04277, A0A1B8YC78)
  dUMP + (6R)-5,10-methylene-5,6,7,8-tetrahydrofolate = 7,8-dihydrofolate + dTMP [RHEA:12104]
